Organism: Nicotiana attenuata

Inferred computationally, by protein orthology, from the curated rice pathway; names of forms and residue numbers follow that pathway's proteins.

Steps (the source gives no order):

(1) leucopelargonidin+alpha-ketoglutarate+O2->pelargonidin+succinate+CO2+H2O
Equation: leucopelargonidin + 2OG + O2 => pelargonidin + SUCCA + CO2 + H2O
Compartment: cytosol
Where:
  leucopelargonidin = cis-3,4-leucopelargonidin
  2OG = 2-oxoglutarate(2-)
  pelargonidin = pelargonidin chloride
  SUCCA = succinate(2-)

(2) Leucocyanidin oxygenase
Equation: leucocyanidin + 2OG + O2 => cyanidin + SUCCA + CO2 + H2O
Compartment: cytosol
Enzyme or catalyst: ANS_0, 2-oxoglutarate-dependent dioxygenase activity (EC 1.14.11)
Where:
  cyanidin = cyanidin cation

Genes (1): ANS_0

Name of the pathway: Anthocyanin biosynthesis (pelargonidin 3-O-glucoside, cyanidin 3-O-glucoside)
Plant Reactome R-NAT-1119440; GO: anthocyanin-containing compound biosynthetic process (GO:0009718)

Part of: Secondary metabolism